# Spliceosome - Bufo bufo (common toad) (part 1 of 2)
KEGG pathway bbuf03040
Organism: Bufo bufo (common toad) (Eukaryotes > Animals > Amphibians > Anura)
Genes are placed on KEGG's reference pathway by orthology. The organism may not use every step.
Class: Genetic Information Processing > Transcription

[Genes]
- 120977276: heat shock 70 kDa protein [K03283]
- 120991481: LOW QUALITY PROTEIN: heat shock cognate 71 kDa protein-like [K03283]
- 120997776: heat shock cognate 71 kDa protein-like [K03283]
- HSPA8 (120999953): heat shock cognate 71 kDa protein [K03283]
- 121009392: heat shock 70 kDa protein-like [K03283]
- 121009580: heat shock 70 kDa protein-like [K03283]
- SNW1 (120981399): SNW domain-containing protein 1 [K06063]
- PPIE (120995437): peptidyl-prolyl cis-trans isomerase E [K09564; EC 5.2.1.8]
- PPIH (120998142): peptidyl-prolyl cis-trans isomerase H [K09567; EC 5.2.1.8]
- PRPF19 (121004014): pre-mRNA-processing factor 19 [K10599; EC 2.3.2.27]
- 121003370: small nuclear ribonucleoprotein-associated protein B'-like [K11086]
- 120997883: small nuclear ribonucleoprotein D1 [K11087]
- SNRPD1 (121002018): small nuclear ribonucleoprotein D1 [K11087]
- SNRPD3 (120991429): small nuclear ribonucleoprotein D3 [K11088]
- SNRPA (120977978): U1 small nuclear ribonucleoprotein A [K11091]
- SNRPA1 (120985997): U2 small nuclear ribonucleoprotein A' [K11092]
- SNRNP70 (121002185): U1 small nuclear ribonucleoprotein 70kDa [K11093]
- SNRPB2 (120999133): U2 small nuclear ribonucleoprotein B'' [K11094]
- SNRPC (120995144): U1 small nuclear ribonucleoprotein C [K11095]
- SNRPD2 (121009302): small nuclear ribonucleoprotein D2 [K11096]
- SNRPE (120995047): small nuclear ribonucleoprotein E [K11097]
- SNRPF (120980141): small nuclear ribonucleoprotein F [K11098]
- SNRPG (120987191): small nuclear ribonucleoprotein G [K11099]
- SART1 (120980622): U4/U6.U5 tri-snRNP-associated protein 1 [K11984]
- LSM2 (120977741): U6 snRNA-associated Sm-like protein LSm2 [K12621]
- LSM3 (120979454): U6 snRNA-associated Sm-like protein LSm3 [K12622]
- LSM4 (120989597): U6 snRNA-associated Sm-like protein LSm4 [K12623]
- LSM5 (121001229): U6 snRNA-associated Sm-like protein LSm5 [K12624]
- LSM6 (120991728): U6 snRNA-associated Sm-like protein LSm6 [K12625]
- LSM7 (120989616): U6 snRNA-associated Sm-like protein LSm7 [K12626]
- LSM8 (120981765): U6 snRNA-associated Sm-like protein LSm8 [K12627]
- PRPF4 (120977336): U4/U6 small nuclear ribonucleoprotein PRP4 [K12662]
- PPIL1 (120979290): peptidyl-prolyl cis-trans isomerase-like 1 [K12733; EC 5.2.1.8]
- HNRNPA1 (120996121): heterogeneous nuclear ribonucleoprotein A1/A3 [K12741]
- HNRNPA3 (121008197): heterogeneous nuclear ribonucleoprotein A1/A3 [K12741]
- DDX46 (121009292): probable ATP-dependent RNA helicase DDX46 [K12811; EC 5.6.2.7]
- DDX39B (121009219): spliceosome RNA helicase DDX39B isoform X1 [K12812; EC 5.6.2.7]
- DHX16 (120977153): pre-mRNA-splicing factor ATP-dependent RNA helicase DHX16 isoform X1 [K12813; EC 5.6.2.6]
- DHX38 (120980316): pre-mRNA-splicing factor ATP-dependent RNA helicase PRP16 [K12815; EC 5.6.2.6]
- CDC40 (120998258): pre-mRNA-processing factor 17 [K12816]
- PRPF18 (120983330): pre-mRNA-splicing factor 18 [K12817]
- DHX8 (121003222): ATP-dependent RNA helicase DHX8 [K12818; EC 5.6.2.6]
- SLU7 (121009032): pre-mRNA-processing factor SLU7 [K12819]
- DHX15 (120990303): pre-mRNA-splicing factor ATP-dependent RNA helicase DHX15 [K12820; EC 5.6.2.6]
- PRPF40B (120995943): pre-mRNA-processing factor 40 [K12821]
- PRPF40A (121007469): pre-mRNA-processing factor 40 [K12821]
- RBM25 (120981936): RNA-binding protein 25 [K12822]
- DDX5 (121004953): probable ATP-dependent RNA helicase DDX5 [K12823; EC 5.6.2.7]
- TCERG1 (120977984): transcription elongation regulator 1 [K12824]
- SF3A1 (120988918): splicing factor 3A subunit 1 [K12825]
- SF3A2 (120989506): splicing factor 3A subunit 2 [K12826]
- SF3A3 (120995317): splicing factor 3A subunit 3 [K12827]
- SF3B1 (121009010): splicing factor 3B subunit 1 [K12828]
- SF3B2 (120980668): splicing factor 3B subunit 2 [K12829]
- SF3B3 (120980874): splicing factor 3B subunit 3 [K12830]
- SF3B4 (120982499): splicing factor 3B subunit 4 [K12831]
- SF3B6 (120997381): pre-mRNA branch site protein p14 [K12833]
- PHF5A (120979499): PHD finger-like domain-containing protein 5A [K12834]
- DDX42 (121006116): ATP-dependent RNA helicase DDX42 [K12835; EC 5.6.2.7]
- U2AF1L4 (120993807): splicing factor U2AF 35 kDa subunit [K12836]
- U2AF1 (120994290): splicing factor U2AF 35 kDa subunit [K12836]
- U2AF2 (120995097): splicing factor U2AF 65 kDa subunit [K12837]
- PUF60 (121000658): poly(U)-binding-splicing factor PUF60 [K12838]
- SMNDC1 (121003665): survival of motor neuron-related-splicing factor 30 [K12839]
- RBM17 (120984340): splicing factor 45 [K12840]
- CHERP (120989377): calcium homeostasis endoplasmic reticulum protein [K12841]
- U2SURP (120997785): U2-associated protein SR140 [K12842]
- PRPF3 (120981924): U4/U6 small nuclear ribonucleoprotein PRP3 [K12843]
- PRPF31 (121001512): U4/U6 small nuclear ribonucleoprotein PRP31 [K12844]
- SNU13 (120978719): U4/U6 small nuclear ribonucleoprotein SNU13 [K12845]
- SNRNP27 (120986086): U4/U6.U5 tri-snRNP-associated protein 3 [K12846]
- USP39 (120986204): U4/U6.U5 tri-snRNP-associated protein 2 [K12847]
- ZMAT2 (121008930): U4/U6.U5 tri-snRNP component SNU23 [K12848]
- PRPF38A (120978664): pre-mRNA-splicing factor 38A [K12849]
- PRPF38B (120978763): pre-mRNA-splicing factor 38B [K12850]
- EFTUD2 (121003472): 116 kDa U5 small nuclear ribonucleoprotein component [K12852]
- SNRNP200 (120986118): U5 small nuclear ribonucleoprotein 200 kDa helicase [K12854; EC 5.6.2.6]
- PRPF6 (121003363): pre-mRNA-processing factor 6 [K12855]
- PRPF8 (120994757): pre-mRNA-processing factor 8 [K12856]
- SNRNP40 (120993392): Prp8 binding protein [K12857]
- DDX23 (120995952): probable ATP-dependent RNA helicase DDX23 [K12858; EC 5.6.2.7]
- TXNL4A (121002174): U5 snRNP protein, DIM1 family [K12859]
- CDC5L (120997265): cell division cycle 5-like protein [K12860]
- BCAS2 (120993311): pre-mRNA-splicing factor SPF27 [K12861]
- PLRG1 (120990051): pleiotropic regulator 1 [K12862]
- CWC15 (120996424): protein CWC15 [K12863]
- CTNNBL1 (121004727): beta-catenin-like protein 1 [K12864]
- PQBP1 (121009197): polyglutamine-binding protein 1 [K12865]
- WBP11 (120979139): WW domain-binding protein 11 [K12866]
- XAB2 (120986255): pre-mRNA-splicing factor SYF1 [K12867]
- CRNKL1 (120998839): crooked neck [K12869]
- ISY1 (120979009): pre-mRNA-splicing factor ISY1 [K12870]
- CCDC12 (121000809): coiled-coil domain-containing protein 12 [K12871]
- RBM22 (121001752): pre-mRNA-splicing factor RBM22/SLT11 [K12872]
- BUD31 (121008587): bud site selection protein 31 [K12873]
- AQR (120981710): intron-binding protein aquarius [K12874]
- RBM8A (120982361): RNA-binding protein 8A [K12876]
- MAGOH (120979414): protein mago nashi [K12877]
- THOC1 (121000956): THO complex subunit 1 [K12878]
- THOC2 (120977949): THO complex subunit 2 [K12879]
- THOC3 (120977626): THO complex subunit 3 [K12880]
- ALYREF (121004869): THO complex subunit 4 [K12881]
- NCBP1 (120989286): nuclear cap-binding protein subunit 1 [K12882]
- NCBP2 (120997937): nuclear cap-binding protein subunit 2 [K12883]
- HNRNPC (120988947): heterogeneous nuclear ribonucleoprotein C1/C2 [K12884]
- RBMX (121009187): heterogeneous nuclear ribonucleoprotein G [K12885]
- HNRNPK (120989120): heterogeneous nuclear ribonucleoprotein K [K12886]
- HNRNPU (120998678): heterogeneous nuclear ribonucleoprotein U [K12888]
- SRSF1 (120993758): serine/arginine-rich splicing factor 1 [K12890]
- SRSF2 (121003163): serine/arginine-rich splicing factor 2/8 [K12891]
- SRSF3 (120994948): serine/arginine-rich splicing factor 3 [K12892]
- 120984421: serine/arginine-rich splicing factor 5 isoform X1 [K12893]
- 120995263: serine/arginine-rich splicing factor 5-like isoform X1 [K12893]
- SRSF7 (120998769): serine/arginine-rich splicing factor 7 [K12896]
- TRA2A (121002265): transformer-2 protein [K12897]
- TRA2B (121007600): transformer-2 protein [K12897]
- SRSF10 (120995356): serine/arginine-rich splicing factor 10 [K12900]
- EIF4A3 (120998802): ATP-dependent RNA helicase [K13025; EC 5.6.2.7]
- SF1 (120981229): splicing factor 1 [K13095]
- FUS (121009016): RNA-binding protein FUS [K13098]
- GPKOW (121009148): G patch domain and KOW motifs-containing protein [K13101]
- BUD13 (120996299): pre-mRNA-splicing factor CWC26 [K13106]
- RBMX2 (121009512): RNA-binding motif protein, X-linked 2 [K13107]
- SNIP1 (120983476): smad nuclear-interacting protein 1 [K13108]
- THOC5 (120988903): THO complex subunit 5 [K13174]
- THOC7 (120979698): THO complex subunit 7 [K13176]
- 120992911: U1 spliceosomal RNA [K14276]
- 120979948: U2 spliceosomal RNA [K14277]
- 120979951: U2 spliceosomal RNA [K14277]
- 120979961: U2 spliceosomal RNA [K14277]
- 120979969: U2 spliceosomal RNA [K14277]
- 120981320: U2 spliceosomal RNA [K14277]
- 120981321: U2 spliceosomal RNA [K14277]
- 120982887: U2 spliceosomal RNA [K14277]
- 120982888: U2 spliceosomal RNA [K14277]
- 120982889: U2 spliceosomal RNA [K14277]
- 120982890: U2 spliceosomal RNA [K14277]
- 120982891: U2 spliceosomal RNA [K14277]
- 120982892: U2 spliceosomal RNA [K14277]
- 120982893: U2 spliceosomal RNA [K14277]
- 120982894: U2 spliceosomal RNA [K14277]
- 120982895: U2 spliceosomal RNA [K14277]
- 120982896: U2 spliceosomal RNA [K14277]
- 120982897: U2 spliceosomal RNA [K14277]
- 120982898: U2 spliceosomal RNA [K14277]
- 120982905: U2 spliceosomal RNA [K14277]
- 120982911: U2 spliceosomal RNA [K14277]
- 120982912: U2 spliceosomal RNA [K14277]
- 120982913: U2 spliceosomal RNA [K14277]
- 120982914: U2 spliceosomal RNA [K14277]
- 120982915: U2 spliceosomal RNA [K14277]
- 120982916: U2 spliceosomal RNA [K14277]
- 120982917: U2 spliceosomal RNA [K14277]
- 120982918: U2 spliceosomal RNA [K14277]
- 120982919: U2 spliceosomal RNA [K14277]
- 120982920: U2 spliceosomal RNA [K14277]
- 120982921: U2 spliceosomal RNA [K14277]
- 120982922: U2 spliceosomal RNA [K14277]
- 120982923: U2 spliceosomal RNA [K14277]
- 120982924: U2 spliceosomal RNA [K14277]
- 120982925: U2 spliceosomal RNA [K14277]
- 120982926: U2 spliceosomal RNA [K14277]
- 120982927: U2 spliceosomal RNA [K14277]
- 120982928: U2 spliceosomal RNA [K14277]
- 120982929: U2 spliceosomal RNA [K14277]
- 120982931: U2 spliceosomal RNA [K14277]
- 120982932: U2 spliceosomal RNA [K14277]
- 120982933: U2 spliceosomal RNA [K14277]
- 120982934: U2 spliceosomal RNA [K14277]
- 120982935: U2 spliceosomal RNA [K14277]
- 120982936: U2 spliceosomal RNA [K14277]
- 120982937: U2 spliceosomal RNA [K14277]
- 120982938: U2 spliceosomal RNA [K14277]
- 120982939: U2 spliceosomal RNA [K14277]
- 120982940: U2 spliceosomal RNA [K14277]
- 120982942: U2 spliceosomal RNA [K14277]
- 120982943: U2 spliceosomal RNA [K14277]
- 120982944: U2 spliceosomal RNA [K14277]
- 120982945: U2 spliceosomal RNA [K14277]
- 120982946: U2 spliceosomal RNA [K14277]
- 120982948: U2 spliceosomal RNA [K14277]
- 120982949: U2 spliceosomal RNA [K14277]
- 120982950: U2 spliceosomal RNA [K14277]
- 120982951: U2 spliceosomal RNA [K14277]
- 120982952: U2 spliceosomal RNA [K14277]
- 120982953: U2 spliceosomal RNA [K14277]
- 120982954: U2 spliceosomal RNA [K14277]
- 120982955: U2 spliceosomal RNA [K14277]
- 120982956: U2 spliceosomal RNA [K14277]
- 120982957: U2 spliceosomal RNA [K14277]
- 120982958: U2 spliceosomal RNA [K14277]
- 120982959: U2 spliceosomal RNA [K14277]
- 120982960: U2 spliceosomal RNA [K14277]
- 120983479: U2 spliceosomal RNA [K14277]
- 120983480: U2 spliceosomal RNA [K14277]
- 120983481: U2 spliceosomal RNA [K14277]
- 120983482: U2 spliceosomal RNA [K14277]
- 120983483: U2 spliceosomal RNA [K14277]
- 120983484: U2 spliceosomal RNA [K14277]
- 120983485: U2 spliceosomal RNA [K14277]
- 120983486: U2 spliceosomal RNA [K14277]
- 120983487: U2 spliceosomal RNA [K14277]
- 120983488: U2 spliceosomal RNA [K14277]
- 120983489: U2 spliceosomal RNA [K14277]
- 120983490: U2 spliceosomal RNA [K14277]
- 120983491: U2 spliceosomal RNA [K14277]
- 120983492: U2 spliceosomal RNA [K14277]
- 120983494: U2 spliceosomal RNA [K14277]
- 120983495: U2 spliceosomal RNA [K14277]
- 120983496: U2 spliceosomal RNA [K14277]
- 120983497: U2 spliceosomal RNA [K14277]
- 120983498: U2 spliceosomal RNA [K14277]
- 120983499: U2 spliceosomal RNA [K14277]
- 120983500: U2 spliceosomal RNA [K14277]
- 120983501: U2 spliceosomal RNA [K14277]
- 120983502: U2 spliceosomal RNA [K14277]
- 120983503: U2 spliceosomal RNA [K14277]
- 120983504: U2 spliceosomal RNA [K14277]
- 120983505: U2 spliceosomal RNA [K14277]
- 120983506: U2 spliceosomal RNA [K14277]
- 120983507: U2 spliceosomal RNA [K14277]
- 120983508: U2 spliceosomal RNA [K14277]
- 120983510: U2 spliceosomal RNA [K14277]
- 120983511: U2 spliceosomal RNA [K14277]
- 120983512: U2 spliceosomal RNA [K14277]
- 120983513: U2 spliceosomal RNA [K14277]
- 120983514: U2 spliceosomal RNA [K14277]
- 120983515: U2 spliceosomal RNA [K14277]
- 120983516: U2 spliceosomal RNA [K14277]
- 120983517: U2 spliceosomal RNA [K14277]
- 120983518: U2 spliceosomal RNA [K14277]
- 120983519: U2 spliceosomal RNA [K14277]
- 120983520: U2 spliceosomal RNA [K14277]
- 120983521: U2 spliceosomal RNA [K14277]
- 120983522: U2 spliceosomal RNA [K14277]
- 120983523: U2 spliceosomal RNA [K14277]
- 120983524: U2 spliceosomal RNA [K14277]
- 120983525: U2 spliceosomal RNA [K14277]
- 120983526: U2 spliceosomal RNA [K14277]
- 120983527: U2 spliceosomal RNA [K14277]
- 120983528: U2 spliceosomal RNA [K14277]
- 120983529: U2 spliceosomal RNA [K14277]
- 120983530: U2 spliceosomal RNA [K14277]
- 120983531: U2 spliceosomal RNA [K14277]
- 120983532: U2 spliceosomal RNA [K14277]
- 120983533: U2 spliceosomal RNA [K14277]
- 120983534: U2 spliceosomal RNA [K14277]
- 120983535: U2 spliceosomal RNA [K14277]
- 120983536: U2 spliceosomal RNA [K14277]
- 120983537: U2 spliceosomal RNA [K14277]
- 120983538: U2 spliceosomal RNA [K14277]
- 120983539: U2 spliceosomal RNA [K14277]
- 120983540: U2 spliceosomal RNA [K14277]
- 120983541: U2 spliceosomal RNA [K14277]
- 120983542: U2 spliceosomal RNA [K14277]
- 120983544: U2 spliceosomal RNA [K14277]
- 120983545: U2 spliceosomal RNA [K14277]
- 120983549: U2 spliceosomal RNA [K14277]
- 120983552: U2 spliceosomal RNA [K14277]
- 120983553: U2 spliceosomal RNA [K14277]
- 120983554: U2 spliceosomal RNA [K14277]
- 120983556: U2 spliceosomal RNA [K14277]
- 120983557: U2 spliceosomal RNA [K14277]
- 120983558: U2 spliceosomal RNA [K14277]
- 120983565: U2 spliceosomal RNA [K14277]
- 120983577: U2 spliceosomal RNA [K14277]
- 120983587: U2 spliceosomal RNA [K14277]
- 120983588: U2 spliceosomal RNA [K14277]
- 120983589: U2 spliceosomal RNA [K14277]
- 120983590: U2 spliceosomal RNA [K14277]
- 120983591: U2 spliceosomal RNA [K14277]
- 120983592: U2 spliceosomal RNA [K14277]
- 120983593: U2 spliceosomal RNA [K14277]
- 120983594: U2 spliceosomal RNA [K14277]
- 120983595: U2 spliceosomal RNA [K14277]
- 120983596: U2 spliceosomal RNA [K14277]
- 120983597: U2 spliceosomal RNA [K14277]
- 120983599: U2 spliceosomal RNA [K14277]
- 120983600: U2 spliceosomal RNA [K14277]
- 120983601: U2 spliceosomal RNA [K14277]
- 120983602: U2 spliceosomal RNA [K14277]
- 120983603: U2 spliceosomal RNA [K14277]
- 120983604: U2 spliceosomal RNA [K14277]
- 120983605: U2 spliceosomal RNA [K14277]
- 120983606: U2 spliceosomal RNA [K14277]
- 120983607: U2 spliceosomal RNA [K14277]
- 120983608: U2 spliceosomal RNA [K14277]
- 120983609: U2 spliceosomal RNA [K14277]
- 120983610: U2 spliceosomal RNA [K14277]
- 120983611: U2 spliceosomal RNA [K14277]
- 120983612: U2 spliceosomal RNA [K14277]
- 120983613: U2 spliceosomal RNA [K14277]
- 120983615: U2 spliceosomal RNA [K14277]
- 120983616: U2 spliceosomal RNA [K14277]
- 120983617: U2 spliceosomal RNA [K14277]
- 120983618: U2 spliceosomal RNA [K14277]
- 120983619: U2 spliceosomal RNA [K14277]
- 120983620: U2 spliceosomal RNA [K14277]
- 120983621: U2 spliceosomal RNA [K14277]
- 120983622: U2 spliceosomal RNA [K14277]
- 120983623: U2 spliceosomal RNA [K14277]
- 120983624: U2 spliceosomal RNA [K14277]
- 120983625: U2 spliceosomal RNA [K14277]
- 120983626: U2 spliceosomal RNA [K14277]
- 120983627: U2 spliceosomal RNA [K14277]
- 120983628: U2 spliceosomal RNA [K14277]
- 120983734: U2 spliceosomal RNA [K14277]
- 120983735: U2 spliceosomal RNA [K14277]
- 120983736: U2 spliceosomal RNA [K14277]
- 120983737: U2 spliceosomal RNA [K14277]
- 120983738: U2 spliceosomal RNA [K14277]
- 120983739: U2 spliceosomal RNA [K14277]
- 120983740: U2 spliceosomal RNA [K14277]
- 120983741: U2 spliceosomal RNA [K14277]
- 120983742: U2 spliceosomal RNA [K14277]
- 120983743: U2 spliceosomal RNA [K14277]
- 120983744: U2 spliceosomal RNA [K14277]
- 120983745: U2 spliceosomal RNA [K14277]
- 120983746: U2 spliceosomal RNA [K14277]
- 120983747: U2 spliceosomal RNA [K14277]
- 120983748: U2 spliceosomal RNA [K14277]
- 120983749: U2 spliceosomal RNA [K14277]
- 120983750: U2 spliceosomal RNA [K14277]
- 120983751: U2 spliceosomal RNA [K14277]
- 120983752: U2 spliceosomal RNA [K14277]
- 120983753: U2 spliceosomal RNA [K14277]
- 120983754: U2 spliceosomal RNA [K14277]
- 120983755: U2 spliceosomal RNA [K14277]
- 120983756: U2 spliceosomal RNA [K14277]
- 120983758: U2 spliceosomal RNA [K14277]
- 120983759: U2 spliceosomal RNA [K14277]
- 120983760: U2 spliceosomal RNA [K14277]
- 120983761: U2 spliceosomal RNA [K14277]
- 120983762: U2 spliceosomal RNA [K14277]
- 120983763: U2 spliceosomal RNA [K14277]
- 120983764: U2 spliceosomal RNA [K14277]
- 120983765: U2 spliceosomal RNA [K14277]
- 120983766: U2 spliceosomal RNA [K14277]
- 120984449: U2 spliceosomal RNA [K14277]
- 120984450: U2 spliceosomal RNA [K14277]
- 120984452: U2 spliceosomal RNA [K14277]
- 120984669: U2 spliceosomal RNA [K14277]
- 120984670: U2 spliceosomal RNA [K14277]
- 120984671: U2 spliceosomal RNA [K14277]
- 120984672: U2 spliceosomal RNA [K14277]
- 120984673: U2 spliceosomal RNA [K14277]
- 120984674: U2 spliceosomal RNA [K14277]
- 120984675: U2 spliceosomal RNA [K14277]
- 120984676: U2 spliceosomal RNA [K14277]
- 120984677: U2 spliceosomal RNA [K14277]
- 120984678: U2 spliceosomal RNA [K14277]
- 120984679: U2 spliceosomal RNA [K14277]
- 120984680: U2 spliceosomal RNA [K14277]
- 120984681: U2 spliceosomal RNA [K14277]
- 120984682: U2 spliceosomal RNA [K14277]
- 120984684: U2 spliceosomal RNA [K14277]
- 120984685: U2 spliceosomal RNA [K14277]
- 120984686: U2 spliceosomal RNA [K14277]
- 120984687: U2 spliceosomal RNA [K14277]
- 120984688: U2 spliceosomal RNA [K14277]
- 120984689: U2 spliceosomal RNA [K14277]
- 120984690: U2 spliceosomal RNA [K14277]
- 120984691: U2 spliceosomal RNA [K14277]
- 120984692: U2 spliceosomal RNA [K14277]
- 120984693: U2 spliceosomal RNA [K14277]
- 120984694: U2 spliceosomal RNA [K14277]
- 120984695: U2 spliceosomal RNA [K14277]
- 120984696: U2 spliceosomal RNA [K14277]
- 120984697: U2 spliceosomal RNA [K14277]
- 120984698: U2 spliceosomal RNA [K14277]
- 120984700: U2 spliceosomal RNA [K14277]
- 120984701: U2 spliceosomal RNA [K14277]
- 120984702: U2 spliceosomal RNA [K14277]
- 120984703: U2 spliceosomal RNA [K14277]
- 120984704: U2 spliceosomal RNA [K14277]
- 120984705: U2 spliceosomal RNA [K14277]
- 120984706: U2 spliceosomal RNA [K14277]
- 120984707: U2 spliceosomal RNA [K14277]
- 120984708: U2 spliceosomal RNA [K14277]
- 120984709: U2 spliceosomal RNA [K14277]
- 120984710: U2 spliceosomal RNA [K14277]
- 120984711: U2 spliceosomal RNA [K14277]
- 120984712: U2 spliceosomal RNA [K14277]
- 120984713: U2 spliceosomal RNA [K14277]
- 120984714: U2 spliceosomal RNA [K14277]
- 120984717: U2 spliceosomal RNA [K14277]
- 120984720: U2 spliceosomal RNA [K14277]
- 120984721: U2 spliceosomal RNA [K14277]
- 120984722: U2 spliceosomal RNA [K14277]
- 120984723: U2 spliceosomal RNA [K14277]
- 120984724: U2 spliceosomal RNA [K14277]
- 120984725: U2 spliceosomal RNA [K14277]
- 120984726: U2 spliceosomal RNA [K14277]
- 120984727: U2 spliceosomal RNA [K14277]
- 120984728: U2 spliceosomal RNA [K14277]
- 120984729: U2 spliceosomal RNA [K14277]
- 120984730: U2 spliceosomal RNA [K14277]
- 120984731: U2 spliceosomal RNA [K14277]
- 120984732: U2 spliceosomal RNA [K14277]
- 120984733: U2 spliceosomal RNA [K14277]
- 120984734: U2 spliceosomal RNA [K14277]
- 120984736: U2 spliceosomal RNA [K14277]
- 120984737: U2 spliceosomal RNA [K14277]
- 120984738: U2 spliceosomal RNA [K14277]
- 120984739: U2 spliceosomal RNA [K14277]
- 120984740: U2 spliceosomal RNA [K14277]
- 120984741: U2 spliceosomal RNA [K14277]
- 120984742: U2 spliceosomal RNA [K14277]
- 120984743: U2 spliceosomal RNA [K14277]
- 120984744: U2 spliceosomal RNA [K14277]
- 120984745: U2 spliceosomal RNA [K14277]
- 120984746: U2 spliceosomal RNA [K14277]
- 120984747: U2 spliceosomal RNA [K14277]
- 120984748: U2 spliceosomal RNA [K14277]
- 120984749: U2 spliceosomal RNA [K14277]
- 120984750: U2 spliceosomal RNA [K14277]
- 120984752: U2 spliceosomal RNA [K14277]
- 120984753: U2 spliceosomal RNA [K14277]
- 120984754: U2 spliceosomal RNA [K14277]
- 120984755: U2 spliceosomal RNA [K14277]
- 120984756: U2 spliceosomal RNA [K14277]
- 120984758: U2 spliceosomal RNA [K14277]
- 120984759: U2 spliceosomal RNA [K14277]
- 120984760: U2 spliceosomal RNA [K14277]
- 120984761: U2 spliceosomal RNA [K14277]
- 120984762: U2 spliceosomal RNA [K14277]
- 120984763: U2 spliceosomal RNA [K14277]
- 120984764: U2 spliceosomal RNA [K14277]
- 120984765: U2 spliceosomal RNA [K14277]
- 120984766: U2 spliceosomal RNA [K14277]
- 120984767: U2 spliceosomal RNA [K14277]
- 120984769: U2 spliceosomal RNA [K14277]
- 120984770: U2 spliceosomal RNA [K14277]
- 120984771: U2 spliceosomal RNA [K14277]
- 120984772: U2 spliceosomal RNA [K14277]
- 120984773: U2 spliceosomal RNA [K14277]
- 120984774: U2 spliceosomal RNA [K14277]
- 120984775: U2 spliceosomal RNA [K14277]
- 120984777: U2 spliceosomal RNA [K14277]
- 120984780: U2 spliceosomal RNA [K14277]
